EMBL GEMs Paraburkholderia caballeronis TNe 841: Transport, extracellular
Organism: Paraburkholderia caballeronis TNe 841
36 reactions and 34 genes.
The model file names no subsystems; reactions are grouped by the subsystem or pathway that their identifiers have in BiGG, VMH, KEGG or MetaCyc, so a group may be only a fragment of its pathway.

1. 4 aminobutyrate reversible transport in via proton symport (ABUTt2r)
   4-Aminobutanoate [extracellular space] + H+ [extracellular space] <-> 4-Aminobutanoate [cytosol] + H+ [cytosol]
   Genes: WP_090546831.1

2. Acetoacetate transport via proton symport (ACACt2)
   Acetoacetate [extracellular space] + H+ [extracellular space] <-> Acetoacetate [cytosol] + H+ [cytosol]
   Genes: WP_090551518.1

3. Acetaldehyde reversible transport (ACALDt)
   Acetaldehyde [extracellular space] <-> Acetaldehyde [cytosol]
   Genes: none (spontaneous)

4. N-acetylneuraminate proton symport (ACNAMt2)
   N-Acetylneuraminate [extracellular space] + H+ [extracellular space] -> N-Acetylneuraminate [cytosol] + H+ [cytosol]
   Genes: WP_090541933.1 or WP_090549467.1

5. 2 oxoglutarate reversible transport via symport (AKGt2r)
   2-Oxoglutarate [extracellular space] + H+ [extracellular space] <-> 2-Oxoglutarate [cytosol] + H+ [cytosol]
   Genes: WP_090542503.1

6. L arganine reversible transport via proton symport (ARGt2r)
   L-Arginine [extracellular space] + H+ [extracellular space] -> L-Arginine [cytosol] + H+ [cytosol]
   Genes: WP_090541062.1

7. ARGtiDF (ARGt5r)
   L-Arginine [extracellular space] <-> L-Arginine [cytosol]
   Genes: WP_090545057.1

8. Aspartate transport via proton symport (2 H) (ASPt2_2)
   L-Aspartate [extracellular space] + 2 H+ [extracellular space] -> L-Aspartate [cytosol] + 2 H+ [cytosol]
   Genes: WP_090546559.1

9. Butyrate transport via proton symport, reversible (BUTt2r)
   Butyrate (n-C4:0) [extracellular space] + H+ [extracellular space] <-> Butyrate (n-C4:0) [cytosol] + H+ [cytosol]
   Genes: WP_090551518.1

10. Benzoate transport (diffusion) (BZt)
   Benzoate [extracellular space] <-> Benzoate [cytosol]
   Genes: none (spontaneous)

11. CO2 transporter via diffusion (CO2t)
   CO2 [extracellular space] <-> CO2 [cytosol]
   Genes: none (spontaneous)

12. D lactate transport via proton symport (D_LACt2)
   H+ [extracellular space] + D-Lactate [extracellular space] <-> H+ [cytosol] + D-Lactate [cytosol]
   Genes: WP_090543359.1 or WP_090547848.1

13. Fumarate transport via proton symport (2 H) (FUMt2_2)
   Fumarate [extracellular space] + 2 H+ [extracellular space] -> Fumarate [cytosol] + 2 H+ [cytosol]
   Genes: WP_090546559.1

14. Glycolate transport via proton symport, reversible (GLYCLTt2r)
   Glycolate [extracellular space] + H+ [extracellular space] <-> Glycolate [cytosol] + H+ [cytosol]
   Genes: WP_090543359.1

15. H2O transport via diffusion (H2Ot)
   H2O [extracellular space] <-> H2O [cytosol]
   Genes: WP_090541668.1 (can also be spontaneous)

16. H2St
   Hydrogen sulfide [extracellular space] <-> Hydrogen sulfide [cytosol]
   Genes: none (spontaneous)

17. Potassium reversible transport  via proton symport (Kt2r)
   H+ [extracellular space] + Potassium [extracellular space] -> H+ [cytosol] + Potassium [cytosol]
   Genes: WP_090543010.1 or WP_090544740.1

18. Lactose transport via proton symport (LCTSt)
   H+ [extracellular space] + Lactose [extracellular space] <-> H+ [cytosol] + Lactose [cytosol]

19. L lactate reversible transport via proton symport (L_LACt2r)
   H+ [extracellular space] + L-Lactate [extracellular space] <-> H+ [cytosol] + L-Lactate [cytosol]
   Genes: WP_090543359.1 or WP_090544798.1

20. LYStiDF (LYSt5r)
   L-Lysine [extracellular space] <-> L-Lysine [cytosol]
   Genes: WP_090545057.1

21. Malate transport via proton symport (2 H) (MALt2_2)
   2 H+ [extracellular space] + L-Malate [extracellular space] -> 2 H+ [cytosol] + L-Malate [cytosol]
   Genes: WP_090546559.1

22. Melibiose transport in via symport (MELIBt2)
   H+ [extracellular space] + Melibiose [extracellular space] -> H+ [cytosol] + Melibiose [cytosol]

23. Sodium proton antiporter  HNA is 11 (NAt3_1)
   Sodium [cytosol] + H+ [extracellular space] -> H+ [cytosol] + Sodium [extracellular space]
   Genes: WP_090544171.1 or WP_090546674.1 or WP_090547581.1 or WP_090549293.1 or WP_090549295.1 or WP_090549298.1 or WP_090549301.1 or WP_090549307.1 or WP_090552156.1

24. Ammonia reversible transport (NH4t)
   Ammonium [extracellular space] <-> Ammonium [cytosol]
   Genes: WP_090544763.1 (can also be spontaneous)

25. O2 transport  diffusion (O2t)
   O2 [extracellular space] <-> O2 [cytosol]
   Genes: none (spontaneous)

26. Ornithine transport via diffusion (ORNt)
   Ornithine [extracellular space] <-> Ornithine [cytosol]
   Genes: WP_090545057.1

27. Phosphate reversible transport via symport (PIt2r)
   H+ [extracellular space] + Phosphate [extracellular space] <-> H+ [cytosol] + Phosphate [cytosol]
   Genes: WP_090544591.1 or WP_090549318.1

28. Pantothenate reversible transport via proton symport (PNTOt2)
   H+ [extracellular space] + (R)-Pantothenate [extracellular space] <-> H+ [cytosol] + (R)-Pantothenate [cytosol]
   Genes: WP_090552634.1

29. L proline reversible transport via proton symport (PROt2r)
   H+ [extracellular space] + L-Proline [extracellular space] <-> H+ [cytosol] + L-Proline [cytosol]
   Genes: WP_090543585.1 or WP_090546831.1 or WP_090550049.1

30. Na+/Proline-L symporter (PROt4)
   Sodium [extracellular space] + L-Proline [extracellular space] -> Sodium [cytosol] + L-Proline [cytosol]
   Genes: WP_090553082.1

31. Pyruvate transport in via proton symport (PYRt2)
   H+ [extracellular space] + Pyruvate [extracellular space] <-> H+ [cytosol] + Pyruvate [cytosol]
   Genes: WP_090544798.1

32. SO4t4 2 (SO4t4_2)
   2 Sodium [extracellular space] + Sulfate [extracellular space] -> 2 Sodium [cytosol] + Sulfate [cytosol]
   Genes: WP_090552980.1

33. Spermidine transport out via proton antiport (SPMDt3)
   Spermidine [cytosol] + H+ [extracellular space] -> H+ [cytosol] + Spermidine [extracellular space]
   Genes: WP_090550847.1

34. Citrate transport via succinate antiport (CITt7)
   Succinate [cytosol] + Citrate [extracellular space] -> Citrate [cytosol] + Succinate [extracellular space]
   Genes: WP_090550072.1

35. Succinate transport via proton symport (2 H) (SUCCt2_2)
   2 H+ [extracellular space] + Succinate [extracellular space] -> 2 H+ [cytosol] + Succinate [cytosol]
   Genes: WP_090546559.1

36. Succinate transport via proton symport (SUCCt2r)
   H+ [extracellular space] + Succinate [extracellular space] <-> H+ [cytosol] + Succinate [cytosol]
   Genes: WP_090549398.1